Organism: Agreia pratensis. Proteins placed by automatic annotation (unreviewed entries).

Sub-pathway: CDP-diacylglycerol from sn-glycerol 3-phosphate
Step 3 of 3: phosphatidate cytidylyltransferase (EC 2.7.7.41). Genes: SAMN06296010_0074 (A0A1X7I0C2)
  a 1,2-diacyl-sn-glycero-3-phosphate + CTP + H(+) = a CDP-1,2-diacyl-sn-glycerol + diphosphate [RHEA:16229]

Pathway: CDP-diacylglycerol biosynthesis (phospholipid metabolism) in Agreia pratensis.
